Coenzyme A biosynthesis in Streptococcus equi subsp. equi 4047

Class: Cofactor biosynthesis. Proteins placed by automatic annotation (unreviewed entries).

Sub-pathway: CoA from (R)-pantothenate
Step 5 of 5: dephospho-CoA kinase (EC 2.7.1.24). Genes: coaE (SEQ_1609, C0MAN7)
  3'-dephospho-CoA + ATP = ADP + CoA + H(+) [RHEA:18245]
